Organism: Morus notabilis. Proteins placed by automatic annotation (unreviewed entries).

Sub-pathway: L-glutamate from 2-oxoglutarate and L-glutamine (NAD(+) route)
Step 1 of 1: glutamate synthase (NADH) (EC 1.4.1.14). Genes: L484_006835 (W9RLN4)
  2 L-glutamate + NAD(+) = L-glutamine + 2-oxoglutarate + NADH + H(+) [RHEA:13753]

Pathway: L-glutamate biosynthesis via GLT pathway (amino-acid biosynthesis) in Morus notabilis.
